Glutathione biosynthesis in Candidatus Tokpelaia hoelldobleri

Class: Sulfur metabolism. Proteins placed by automatic annotation (unreviewed entries).

Sub-pathway: glutathione from L-cysteine and L-glutamate
Step 2 of 2: glutathione synthase (EC 6.3.2.3). Genes: gshB (BHV28_15650, A0A1U9JWI9)
  gamma-L-glutamyl-L-cysteine + glycine + ATP = glutathione + ADP + phosphate + H(+) [RHEA:13557]
